Lysine biosynthesis - Yersinia similis
KEGG pathway ysi00300
Organism: Yersinia similis (Prokaryotes > Bacteria > Enterobacteria > Yersinia)
Projected from a reference pathway through KEGG orthologs, so not all of it need apply to this organism.
Class: Metabolism > Amino acid metabolism

Lysine biosynthesis, succinyl-DAP pathway, aspartate => lysine (module M00016, complete in this genome):
(1) L-Aspartate => 4-Phospho-L-aspartate. ATP + L-Aspartate <=> ADP + 4-Phospho-L-aspartate (R00480, EC 2.7.2.4). Catalysed by aspartate kinase: BF17_05935; bifunctional aspartokinase / homoserine dehydrogenase 1: thrA (BF17_11290); bifunctional aspartokinase / homoserine dehydrogenase 2: metL (BF17_08480).
(2) 4-Phospho-L-aspartate => L-Aspartate 4-semialdehyde. L-Aspartate 4-semialdehyde + Orthophosphate + NADP+ <=> 4-Phospho-L-aspartate + NADPH + H+ (R02291, EC 1.2.1.11). Catalysed by aspartate-semialdehyde dehydrogenase: BF17_06835.
(3) L-Aspartate 4-semialdehyde => (2S,4S)-4-Hydroxy-2,3,4,5-tetrahydrodipicolinate. L-Aspartate 4-semialdehyde + Pyruvate <=> (2S,4S)-4-Hydroxy-2,3,4,5-tetrahydrodipicolinate + H2O (R10147, EC 4.3.3.7). Catalysed by 4-hydroxy-tetrahydrodipicolinate synthase: BF17_23450.
(4) (2S,4S)-4-Hydroxy-2,3,4,5-tetrahydrodipicolinate => 2,3,4,5-Tetrahydrodipicolinate. 2,3,4,5-Tetrahydrodipicolinate + NAD+ + H2O <=> (2S,4S)-4-Hydroxy-2,3,4,5-tetrahydrodipicolinate + NADH + H+ (R04198, EC 1.17.1.8). Catalysed by 4-hydroxy-tetrahydrodipicolinate reductase: BF17_11385. Alternatively: 2,3,4,5-Tetrahydrodipicolinate + NADP+ + H2O <=> (2S,4S)-4-Hydroxy-2,3,4,5-tetrahydrodipicolinate + NADPH + H+ (R04199, EC 1.17.1.8). Catalysed by 4-hydroxy-tetrahydrodipicolinate reductase: BF17_11385.
(5) 2,3,4,5-Tetrahydrodipicolinate => N-Succinyl-2-L-amino-6-oxoheptanedioate. Succinyl-CoA + 2,3,4,5-Tetrahydrodipicolinate + H2O <=> CoA + N-Succinyl-2-L-amino-6-oxoheptanedioate (R04365, EC 2.3.1.117). Catalysed by 2,3,4,5-tetrahydropyridine-2,6-dicarboxylate N-succinyltransferase: dapD (BF17_01510).
(6) N-Succinyl-2-L-amino-6-oxoheptanedioate <=> N-Succinyl-LL-2,6-diaminoheptanedioate. N-Succinyl-LL-2,6-diaminoheptanedioate + 2-Oxoglutarate <=> N-Succinyl-2-L-amino-6-oxoheptanedioate + L-Glutamate (R04475, EC 2.6.1.17). Catalysed by acetylornithine/N-succinyldiaminopimelate aminotransferase: argD (BF17_06420).
(7) N-Succinyl-LL-2,6-diaminoheptanedioate => LL-2,6-Diaminoheptanedioate. N-Succinyl-LL-2,6-diaminoheptanedioate + H2O <=> Succinate + LL-2,6-Diaminoheptanedioate (R02734, EC 3.5.1.18). Catalysed by succinyl-diaminopimelate desuccinylase: BF17_23405.
(8) LL-2,6-Diaminoheptanedioate <=> meso-2,6-Diaminoheptanedioate (R02735, EC 5.1.1.7). Catalysed by diaminopimelate epimerase: dapF (BF17_08985).
(9) meso-2,6-Diaminoheptanedioate => L-Lysine. meso-2,6-Diaminoheptanedioate <=> L-Lysine + CO2 (R00451, EC 4.1.1.20). Catalysed by diaminopimelate decarboxylase: BF17_01720, BF17_04695.

Further reactions:
2-Oxoadipate <=> L-2-Aminoadipate. L-2-Aminoadipate + 2-Oxoglutarate <=> 2-Oxoadipate + L-Glutamate (R01939, EC 2.6.1.39). Catalysed by 2-aminoadipate transaminase: BF17_18465.
meso-2,6-Diaminoheptanedioate => UDP-N-acetylmuramoyl-L-alanyl-gamma-D-glutamyl-meso-2,6-diaminopimelate. ATP + UDP-N-acetylmuramoyl-L-alanyl-D-glutamate + meso-2,6-Diaminoheptanedioate <=> ADP + Orthophosphate + UDP-N-acetylmuramoyl-L-alanyl-gamma-D-glutamyl-meso-2,6-diaminopimelate (R02788, EC 6.3.2.13). Catalysed by UDP-N-acetylmuramoyl-L-alanyl-D-glutamate--2,6-diaminopimelate ligase: murE (BF17_11705).
UDP-N-acetylmuramoyl-L-alanyl-gamma-D-glutamyl-meso-2,6-diaminopimelate => UDP-N-acetylmuramoyl-L-alanyl-D-glutamyl-6-carboxy-L-lysyl-D-alanyl-D-alanine. ATP + UDP-N-acetylmuramoyl-L-alanyl-gamma-D-glutamyl-meso-2,6-diaminopimelate + D-Alanyl-D-alanine <=> ADP + Orthophosphate + UDP-N-acetylmuramoyl-L-alanyl-D-glutamyl-6-carboxy-L-lysyl-D-alanyl-D-alanine (R04617, EC 6.3.2.10). Catalysed by UDP-N-acetylmuramoyl-tripeptide--D-alanyl-D-alanine ligase: murF (BF17_11710).
L-Homoserine <=> L-Aspartate 4-semialdehyde. L-Homoserine + NAD+ <=> L-Aspartate 4-semialdehyde + NADH + H+ (R01773, EC 1.1.1.3). Catalysed by bifunctional aspartokinase / homoserine dehydrogenase 1: thrA; bifunctional aspartokinase / homoserine dehydrogenase 2: metL.
L-Homoserine <=> L-Aspartate 4-semialdehyde. L-Homoserine + NADP+ <=> L-Aspartate 4-semialdehyde + NADPH + H+ (R01775, EC 1.1.1.3). Catalysed by bifunctional aspartokinase / homoserine dehydrogenase 1: thrA; bifunctional aspartokinase / homoserine dehydrogenase 2: metL.

Modules complete in this genome:
Lysine biosynthesis, succinyl-DAP pathway, aspartate => lysine (M00016)
